Organism: Musa acuminata
Source: MapMan bin assignment (PLAZA 5.0)

Genes assigned to this bin (2):
- Ma03_g25810
- Ma02_g03790

MapMan bin: Protein translocation > nucleus > nucleocytoplasmic transport > nuclear pore complex (NPC) > central subcomplex > nucleoporin (NUP98)
Identifier: 23.5.1.1.6.1
Parent bin: Protein translocation > nucleus > nucleocytoplasmic transport > nuclear pore complex (NPC) > central subcomplex
